Zygosaccharomyces_rouxii (Yeast-Species-GEMs, models): Autophagy - other
Organism: Zygosaccharomyces rouxii
8 reactions and 2 genes.

1. phosphatidylinositol 3-kinase (1-16:0, 2-16:1), vacuolar membrane, EC 2.7.1.137, 2.7.11.1
   1-phosphatidyl-1D-myo-inositol (1-16:0, 2-16:1) + ATP -> H+ + ADP + 1-phosphatidyl-1D-myo-inositol 3-phosphate (1-16:0, 2-16:1)  (vacuolar membrane)
   Genes: VPS15 and VPS34

2. phosphatidylinositol 3-kinase (1-16:1, 2-16:1), vacuolar membrane, EC 2.7.1.137, 2.7.11.1
   ATP + 1-phosphatidyl-1D-myo-inositol (1-16:1, 2-16:1) -> H+ + ADP + 1-phosphatidyl-1D-myo-inositol 3-phosphate (1-16:1, 2-16:1)  (vacuolar membrane)
   Genes: VPS15 and VPS34

3. phosphatidylinositol 3-kinase (1-18:0, 2-16:1), vacuolar membrane, EC 2.7.1.137, 2.7.11.1
   ATP + 1-phosphatidyl-1D-myo-inositol (1-18:0, 2-16:1) -> H+ + ADP + 1-phosphatidyl-1D-myo-inositol 3-phosphate (1-18:0, 2-16:1)  (vacuolar membrane)
   Genes: VPS15 and VPS34

4. phosphatidylinositol 3-kinase (1-18:1, 2-16:1), vacuolar membrane, EC 2.7.1.137, 2.7.11.1
   ATP + 1-phosphatidyl-1D-myo-inositol (1-18:1, 2-16:1) -> H+ + ADP + 1-phosphatidyl-1D-myo-inositol 3-phosphate (1-18:1, 2-16:1)  (vacuolar membrane)
   Genes: VPS15 and VPS34

5. phosphatidylinositol 3-kinase (1-16:0, 2-18:1), vacuolar membrane, EC 2.7.1.137, 2.7.11.1
   ATP + 1-phosphatidyl-1D-myo-inositol (1-16:0, 2-18:1) -> H+ + ADP + 1-phosphatidyl-1D-myo-inositol 3-phosphate (1-16:0, 2-18:1)  (vacuolar membrane)
   Genes: VPS15 and VPS34

6. phosphatidylinositol 3-kinase (1-16:1, 2-18:1), vacuolar membrane, EC 2.7.1.137, 2.7.11.1
   ATP + 1-phosphatidyl-1D-myo-inositol (1-16:1, 2-18:1) -> H+ + ADP + 1-phosphatidyl-1D-myo-inositol 3-phosphate (1-16:1, 2-18:1)  (vacuolar membrane)
   Genes: VPS15 and VPS34

7. phosphatidylinositol 3-kinase (1-18:0, 2-18:1), vacuolar membrane, EC 2.7.1.137, 2.7.11.1
   ATP + 1-phosphatidyl-1D-myo-inositol (1-18:0, 2-18:1) -> H+ + ADP + 1-phosphatidyl-1D-myo-inositol 3-phosphate (1-18:0, 2-18:1)  (vacuolar membrane)
   Genes: VPS15 and VPS34

8. phosphatidylinositol 3-kinase (1-18:1, 2-18:1), vacuolar membrane, EC 2.7.1.137, 2.7.11.1
   ATP + 1-phosphatidyl-1D-myo-inositol (1-18:1, 2-18:1) -> H+ + ADP + 1-phosphatidyl-1D-myo-inositol 3-phosphate (1-18:1, 2-18:1)  (vacuolar membrane)
   Genes: VPS15 and VPS34

Genes: VPS15, VPS34